Organism: Vulcanisaeta moutnovskia 768-28. Proteins placed by automatic annotation (unreviewed entries).

Member: sn-glycerol-1-phosphate dehydrogenase (EC 1.1.1.261). Genes: egsA (VMUT_0721, F0QW08)
  sn-glycerol 1-phosphate + NAD(+) = dihydroxyacetone phosphate + NADH + H(+) [RHEA:21412]
  sn-glycerol 1-phosphate + NADP(+) = dihydroxyacetone phosphate + NADPH + H(+) [RHEA:21416]
Member: phosphoglycerol geranylgeranyltransferase (EC 2.5.1.41). Genes: VMUT_1616 (F0QU34)
  sn-glycerol 1-phosphate + (2E,6E,10E)-geranylgeranyl diphosphate = sn-3-O-(geranylgeranyl)glycerol 1-phosphate + diphosphate [RHEA:23404]
Member: CDP-2,3-bis-(O-geranylgeranyl)-sn-glycerol synthase (EC 2.7.7.67). Genes: carS (VMUT_1277, F0QYP9)
  2,3-bis-O-(geranylgeranyl)-sn-glycerol 1-phosphate + CTP + H(+) = CDP-2,3-bis-O-(geranylgeranyl)-sn-glycerol + diphosphate [RHEA:25690]

Pathway: glycerophospholipid metabolism (membrane lipid metabolism) in Vulcanisaeta moutnovskia 768-28.
